MapMan bin: Lipid metabolism > lipid degradation > phospholipase activities > phospholipase A2 activities > phospholipase A2 (pPLA2-I)
Species: Cenchrus purpureus
Database: MapMan bin assignment (PLAZA 5.0)
Identifier: 5.7.2.2.2
Parent bin: Lipid metabolism > lipid degradation > phospholipase activities > phospholipase A2 activities

Genes assigned to this bin (5):
GWHGAORA006930, GWHGAORA048849, GWHGAORA006826, GWHGAORA006929, GWHGAORA048980
